A KEGG organism pathway
Organism: Peromyscus leucopus (white-footed mouse) (Eukaryotes > Animals > Mammals > Rodents)
Genes are placed on KEGG's reference pathway by orthology. The organism may not use every step.

Reaction sequence 1:
1) Pantothenate => D-4'-Phosphopantothenate. ATP + Pantothenate <=> ADP + D-4'-Phosphopantothenate (R03018, EC 2.7.1.33). Catalysed by type II pantothenate kinase: Pank1 (114684577), Pank3 (114689855), Pank2 (114699516).
2) D-4'-Phosphopantothenate => (R)-4'-Phosphopantothenoyl-L-cysteine. ATP + D-4'-Phosphopantothenate + L-Cysteine <=> AMP + Diphosphate + (R)-4'-Phosphopantothenoyl-L-cysteine (R04230, EC 6.3.2.51). Catalysed by phosphopantothenate---cysteine ligase (ATP): Ppcs (114704935).
3) (R)-4'-Phosphopantothenoyl-L-cysteine => Pantetheine 4'-phosphate. (R)-4'-Phosphopantothenoyl-L-cysteine <=> Pantetheine 4'-phosphate + CO2 (R03269, EC 4.1.1.36). Catalysed by phosphopantothenoylcysteine decarboxylase: Ppcdc (114690328).
4) Pantetheine 4'-phosphate <=> Dephospho-CoA. ATP + Pantetheine 4'-phosphate <=> Diphosphate + Dephospho-CoA (R03035, EC 2.7.7.3). Catalysed by phosphopantetheine adenylyltransferase / dephospho-CoA kinase: Coasy (114682796).
5) Dephospho-CoA => CoA. ATP + Dephospho-CoA <=> ADP + CoA (R00130, EC 2.7.1.24). Catalysed by phosphopantetheine adenylyltransferase / dephospho-CoA kinase: Coasy.

Reaction sequence 2:
1) Uracil <=> 5,6-Dihydrouracil. 5,6-Dihydrouracil + NADP+ <=> Uracil + NADPH + H+ (R00978, EC 1.3.1.2). Catalysed by dihydropyrimidine dehydrogenase (NADP+): Dpyd (114700463).
2) 5,6-Dihydrouracil => 3-Ureidopropionate. 5,6-Dihydrouracil + H2O <=> 3-Ureidopropionate (R02269, EC 3.5.2.2). Catalysed by dihydropyrimidinase: Dpys (114699923).
3) 3-Ureidopropionate => beta-Alanine. 3-Ureidopropionate + H2O <=> beta-Alanine + CO2 + Ammonia (R00905, EC 3.5.1.6). Catalysed by beta-ureidopropionase: Upb1 (114696484).
4) New starting compound: Thymine => (R)-5,6-Dihydrothymine. (R)-5,6-Dihydrothymine + NADP+ <=> Thymine + NADPH + H+ (R01415, EC 1.3.1.2). Catalysed by dihydropyrimidine dehydrogenase (NADP+): Dpyd.
5) (R)-5,6-Dihydrothymine => (R)-3-Ureidoisobutyrate. (R)-5,6-Dihydrothymine + H2O <=> (R)-3-Ureidoisobutyrate (R03055, EC 3.5.2.2). Catalysed by dihydropyrimidinase: Dpys.
6) (R)-3-Ureidoisobutyrate => (R)-3-Amino-2-methylpropanoate. (R)-3-Ureidoisobutyrate + H2O <=> (R)-3-Amino-2-methylpropanoate + CO2 + Ammonia (R04666, EC 3.5.1.6). Catalysed by beta-ureidopropionase: Upb1.

Further reactions:
L-Valine <=> 3-Methyl-2-oxobutanoic acid. L-Valine + 2-Oxoglutarate <=> 3-Methyl-2-oxobutanoic acid + L-Glutamate (R01214, EC 2.6.1.42). Catalysed by branched-chain amino acid aminotransferase: Bcat2 (114684687), Bcat1 (114708468).
L-Aspartate => beta-Alanine. L-Aspartate <=> beta-Alanine + CO2 (R00489, EC 4.1.1.11). Catalysed by sulfinoalanine decarboxylase / aspartate 1-decarboxylase: Csad (114696633), Gadl1 (114704976).
3-Aminopropanal => beta-Alanine. 3-Aminopropanal + NAD+ + H2O <=> beta-Alanine + NADH + H+ (R00904, EC 1.2.1.3). Catalysed by aldehyde dehydrogenase (NAD+): Aldh2 (114681892), Aldh3a2 (114683273), Aldh1b1 (114684962), Aldh16a1 (114687173).
Pantetheine 4'-phosphate <=> Dephospho-CoA. Dephospho-CoA + H2O <=> Pantetheine 4'-phosphate + AMP (R03036, EC 3.6.1.9). Catalysed by ectonucleotide pyrophosphatase/phosphodiesterase family member 1/3: Enpp3 (114698624), Enpp1 (114698625).
CoA + Apo-[acyl-carrier protein] => Acyl-carrier protein + Adenosine 3',5'-bisphosphate. CoA + Apo-[acyl-carrier protein] <=> Adenosine 3',5'-bisphosphate + Acyl-carrier protein (R01625, EC 2.7.8.-). Catalysed by 4'-phosphopantetheinyl transferase: Aasdhppt (114709274).
Pantetheine => Pantetheine 4'-phosphate. ATP + Pantetheine <=> ADP + Pantetheine 4'-phosphate (R02971, EC 2.7.1.33). Catalysed by type II pantothenate kinase: Pank1, Pank3, Pank2.
N-((R)-Pantothenoyl)-L-cysteine => (R)-4'-Phosphopantothenoyl-L-cysteine. ATP + N-((R)-Pantothenoyl)-L-cysteine <=> ADP + (R)-4'-Phosphopantothenoyl-L-cysteine (R04391, EC 2.7.1.33). Catalysed by type II pantothenate kinase: Pank1, Pank3, Pank2.

Compounds on the reference map, across all species:
CoA; Pyruvate; L-Aspartate; Adenosine 3',5'-bisphosphate; L-Cysteine; beta-Alanine; Uracil; 3-Methyl-2-oxobutanoic acid; L-Valine; Acyl-carrier protein; 5,6-Dihydrouracil; (R)-Pantoate; Spermine; Pantetheine; Pantothenate; Dephospho-CoA; 2-Dehydropantoate; (R)-4-Dehydropantoate; (R)-3,3-Dimethylmalate; Pantetheine 4'-phosphate; 3-Ureidopropionate; D-4'-Phosphopantothenate; Apo-[acyl-carrier protein]; N-((R)-Pantothenoyl)-L-cysteine; (R)-2,3-Dihydroxy-3-methylbutanoate; (R)-4'-Phosphopantothenoyl-L-cysteine; 3-Aminopropanal; Pantothenol; (S)-2-Acetolactate; (R)-4-Phosphopantoate

Name of this pathway: Pantothenate and CoA biosynthesis - Peromyscus leucopus (white-footed mouse)
KEGG pathway pleu00770
Class: Metabolism > Metabolism of cofactors and vitamins

Modules complete in this genome:
Pyrimidine degradation, uracil => beta-alanine, thymine => 3-aminoisobutanoate (M00046)
Coenzyme A biosynthesis, pantothenate => CoA (M00120)

Related pathways:
Glycolysis / Gluconeogenesis; Pyrimidine metabolism; Alanine, aspartate and glutamate metabolism; Cysteine and methionine metabolism; Arginine and proline metabolism; beta-Alanine metabolism; Propanoate metabolism
